Organism: Rattus norvegicus (translated from human by orthology)

Regulation collected from pathway and interaction resources:
1. Phosphorylation at Ser38 by Prkaca [PhosphoSite]

Target: Rrad
Identifier: G3V7K9